A KEGG organism pathway
Organism: Sphaerobacter thermophilus (Prokaryotes > Bacteria > Thermomicrobiota > Sphaerobacter)
Genes are placed on KEGG's reference pathway by orthology. The organism may not use every step.

[Reaction sequence 1]
Step 1: Propanoyl-CoA => (S)-Methylmalonyl-CoA. ATP + Propanoyl-CoA + HCO3- <=> ADP + Orthophosphate + (S)-Methylmalonyl-CoA (R01859, EC 6.4.1.3). Catalysed by acetyl-CoA/propionyl-CoA/long-chain acyl-CoA carboxylase, biotin carboxylase, biotin carboxyl carrier protein: Sthe_2003.
Step 2: (S)-Methylmalonyl-CoA <=> (R)-Methylmalonyl-CoA. (R)-Methylmalonyl-CoA <=> (S)-Methylmalonyl-CoA (R02765, EC 5.1.99.1). Catalysed by methylmalonyl-CoA/ethylmalonyl-CoA epimerase: Sthe_2009.
Step 3: (R)-Methylmalonyl-CoA <=> Succinyl-CoA (R00833, EC 5.4.99.2). Catalysed by methylmalonyl-CoA mutase, N-terminal domain: Sthe_1205, Sthe_2008; methylmalonyl-CoA mutase, C-terminal domain: Sthe_1206.

[Further reactions]
Propenoyl-CoA <=> 3-Hydroxypropionyl-CoA. 3-Hydroxypropionyl-CoA <=> Propenoyl-CoA + H2O (R03045, EC 4.2.1.17). Catalysed by enoyl-CoA hydratase: Sthe_2576.
Oxaloacetate + Propanoyl-CoA <=> 2-Methylcitrate. 2-Methylcitrate + CoA <=> Propanoyl-CoA + Oxaloacetate + H2O (R00931, EC 2.3.3.5). Catalysed by 2-methylcitrate synthase: Sthe_3481.
2-Methylcitrate => (Z)-But-2-ene-1,2,3-tricarboxylate. 2-Methylcitrate <=> (Z)-But-2-ene-1,2,3-tricarboxylate + H2O (R04424, EC 4.2.1.79). Catalysed by 2-methylcitrate dehydratase: Sthe_3372.
(Z)-But-2-ene-1,2,3-tricarboxylate <=> (2S,3R)-3-Hydroxybutane-1,2,3-tricarboxylate. (2S,3R)-3-Hydroxybutane-1,2,3-tricarboxylate <=> (Z)-But-2-ene-1,2,3-tricarboxylate + H2O (R04425, EC 4.2.1.99). Catalysed by aconitate hydratase A / 2-methylisocitrate dehydratase: Sthe_2772.
Propanoyl-CoA <=> Propionyladenylate. Propionyladenylate + CoA <=> AMP + Propanoyl-CoA (R00926, EC 6.2.1.1). Catalysed by acetyl-CoA synthetase: Sthe_1581, Sthe_2025, Sthe_2381, Sthe_3523.
Propionyladenylate <=> Propanoate. ATP + Propanoate <=> Diphosphate + Propionyladenylate (R01354, EC 6.2.1.1). Catalysed by acetyl-CoA synthetase: Sthe_1581, Sthe_2025, Sthe_2381, Sthe_3523.
Thiamin diphosphate + 2-Oxobutanoate => 2-(alpha-Hydroxypropyl)thiamine diphosphate. 2-Oxobutanoate + Thiamin diphosphate <=> 2-(alpha-Hydroxypropyl)thiamine diphosphate + CO2 (R10996, EC 1.2.4.4). Catalysed by 2-oxoisovalerate dehydrogenase E1 component subunit alpha: Sthe_3477; 2-oxoisovalerate dehydrogenase E1 component subunit beta: Sthe_3476.
2-(alpha-Hydroxypropyl)thiamine diphosphate + Enzyme N6-(lipoyl)lysine <=> Enzyme N6-(S-propyldihydrolipoyl)lysine + Thiamin diphosphate (R10997, EC 1.2.4.4). Catalysed by 2-oxoisovalerate dehydrogenase E1 component subunit alpha: Sthe_3477; 2-oxoisovalerate dehydrogenase E1 component subunit beta: Sthe_3476.
Enzyme N6-(S-propyldihydrolipoyl)lysine => Enzyme N6-(dihydrolipoyl)lysine + Propanoyl-CoA. Propanoyl-CoA + Enzyme N6-(dihydrolipoyl)lysine <=> CoA + Enzyme N6-(S-propyldihydrolipoyl)lysine (R10998, EC 2.3.1.168). Catalysed by 2-oxoisovalerate dehydrogenase E2 component (dihydrolipoyl transacylase): Sthe_3475.
Enzyme N6-(dihydrolipoyl)lysine => Enzyme N6-(lipoyl)lysine. Enzyme N6-(dihydrolipoyl)lysine + NAD+ <=> Enzyme N6-(lipoyl)lysine + NADH + H+ (R07618, EC 1.8.1.4). Catalysed by dihydrolipoyl dehydrogenase: Sthe_3478.
Propenoyl-CoA => Propanoyl-CoA. Propanoyl-CoA + NADP+ <=> Propenoyl-CoA + NADPH + H+ (R00919, EC 1.3.1.-). Catalysed by acrylyl-CoA reductase (NADPH): Sthe_3139.
beta-Alanine <=> 3-Oxopropanoate. beta-Alanine + 2-Oxoglutarate <=> 3-Oxopropanoate + L-Glutamate (R00908, EC 2.6.1.19). Catalysed by 4-aminobutyrate aminotransferase: Sthe_1639, Sthe_2873.
Acetyl-CoA => Malonyl-CoA. ATP + Acetyl-CoA + HCO3- <=> ADP + Orthophosphate + Malonyl-CoA (R00742, EC 6.4.1.2). Catalysed by acetyl-CoA carboxylase, biotin carboxylase subunit: Sthe_0376, Sthe_2814; acetyl-CoA carboxylase carboxyl transferase subunit alpha: Sthe_1840; acetyl-CoA carboxylase carboxyl transferase subunit beta: Sthe_1839; acetyl-CoA carboxylase biotin carboxyl carrier protein: Sthe_0790, Sthe_2810, Sthe_2820; acetyl-CoA/propionyl-CoA/long-chain acyl-CoA carboxylase, biotin carboxylase, biotin carboxyl carrier protein: Sthe_2003.
Succinate <=> Succinyl-CoA. ATP + Succinate + CoA <=> ADP + Orthophosphate + Succinyl-CoA (R00405, EC 6.2.1.5). Catalysed by succinyl-CoA synthetase alpha subunit: Sthe_1784, Sthe_1790; succinyl-CoA synthetase beta subunit: Sthe_1783.

[Compounds on the reference map, across all species]
Acetyl-CoA; Oxaloacetate; Succinate; Thiamin diphosphate; Malonyl-CoA; Succinyl-CoA; beta-Alanine; Propanoyl-CoA; 2-Oxobutanoate; Glycerone phosphate; Propanoate; (S)-Lactate; 3-Oxopropanoate; (S)-Lactaldehyde; Propanal; Acrylic acid; Methylglyoxal; Propane-1,2-diol; (S)-Methylmalonyl-CoA; Propynoate; Lactoyl-CoA; Propenoyl-CoA; 3-Hydroxypropanoate; (R)-Methylmalonyl-CoA; Methylmalonate; 2-Methylcitrate; beta-Alanyl-CoA; Propanoyl phosphate; (Z)-But-2-ene-1,2,3-tricarboxylate; (2S,3R)-3-Hydroxybutane-1,2,3-tricarboxylate; Hydroxyacetone; 3-Hydroxypropionyl-CoA; Propane-1-ol; Propionyladenylate; 2-Hydroxybutanoic acid; 3-Oxopropionyl-CoA; (S)-Methylmalonate semialdehyde; Enzyme N6-(lipoyl)lysine; Enzyme N6-(dihydrolipoyl)lysine; 2-(alpha-Hydroxypropyl)thiamine diphosphate; Enzyme N6-(S-propyldihydrolipoyl)lysine; 2-Methyl-trans-aconitate

This pathway is Propanoate metabolism - Sphaerobacter thermophilus.
KEGG pathway sti00640
Class: Metabolism > Carbohydrate metabolism

[Related pathways]
Glycolysis / Gluconeogenesis; Citrate cycle (TCA cycle); Glycine, serine and threonine metabolism; Cysteine and methionine metabolism; Valine, leucine and isoleucine degradation; beta-Alanine metabolism; Pyruvate metabolism; C5-Branched dibasic acid metabolism; Pantothenate and CoA biosynthesis
